Organism: Pararhizobium polonicum. Proteins placed by automatic annotation (unreviewed entries).

Other members. Genes: ADU59_04390 (A0A1C7P6K4)

Pathway: purine nucleoside salvage (purine metabolism) in Pararhizobium polonicum.
